Organism: Populus trichocarpa
Source: MapMan bin assignment (PLAZA 5.0)

Genes assigned to this bin (1):
- LOC7479339 (protein HAPLESS 2)

MapMan bin: Cell cycle organisation > germline development > gamete fusion > gamete membrane fusogen (HAP2)
Identifier: 13.7.2.1
Parent bin: Cell cycle organisation > germline development > gamete fusion
